Organism: Halopenitus persicus. Proteins placed by automatic annotation (unreviewed entries).

Sub-pathway: sirohydrochlorin from precorrin-2
Step 1 of 1: precorrin-2 dehydrogenase (EC 1.3.1.76). Genes: SAMN05216564_101405 (A0A1H3EEG1)
  precorrin-2 + NAD(+) = sirohydrochlorin + NADH + 2 H(+) [RHEA:15613]

Pathway: siroheme biosynthesis (porphyrin-containing compound metabolism) in Halopenitus persicus.
